Organism: Streptomyces fungicidicus. Proteins placed by automatic annotation (unreviewed entries).

Sub-pathway: cob(II)yrinate a,c-diamide from precorrin-2 (aerobic route)
Step 9 of 10: hydrogenobyrinic acid a,c-diamide synthase (glutamine-hydrolyzing) (EC 6.3.5.9). Genes: cobB (CNQ36_07980, A0A494UXY2)
  hydrogenobyrinate + 2 L-glutamine + 2 ATP + 2 H2O = hydrogenobyrinate a,c-diamide + 2 L-glutamate + 2 ADP + 2 phosphate + 2 H(+) [RHEA:12544]

Sub-pathway: adenosylcobalamin from cob(II)yrinate a,c-diamide
Step 2 of 7: corrinoid adenosyltransferase (EC 2.5.1.17). Genes: CNQ36_24510 (A0A494UXJ1)
  2 cob(II)alamin + reduced [electron-transfer flavoprotein] + 2 ATP = 2 adenosylcob(III)alamin + 2 triphosphate + oxidized [electron-transfer flavoprotein] + 3 H(+) [RHEA:28671]
  2 cob(II)yrinate a,c diamide + reduced [electron-transfer flavoprotein] + 2 ATP = 2 adenosylcob(III)yrinate a,c-diamide + 2 triphosphate + oxidized [electron-transfer flavoprotein] + 3 H(+) [RHEA:11528]
Step 5 of 7: adenosylcobinamide-phosphate guanylyltransferase (EC 2.7.7.62); adenosylcobinamide kinase (EC 2.7.1.156). Genes: CNQ36_09685 (A0A494V0U9)
  adenosylcob(III)inamide phosphate + GTP + H(+) = adenosylcob(III)inamide-GDP + diphosphate [RHEA:22712]
  adenosylcob(III)inamide + ATP = adenosylcob(III)inamide phosphate + ADP + H(+) [RHEA:15769]
  adenosylcob(III)inamide + GTP = adenosylcob(III)inamide phosphate + GDP + H(+) [RHEA:15765]
Step 7 of 7: adenosylcobinamide-GDP ribazoletransferase (EC 2.7.8.26). Genes: cobS (CNQ36_09705, A0A494UKE6)
  alpha-ribazole 5'-phosphate + adenosylcob(III)inamide-GDP = adenosylcob(III)alamin 5'-phosphate + GMP + H(+) [RHEA:23560]
  alpha-ribazole + adenosylcob(III)inamide-GDP = adenosylcob(III)alamin + GMP + H(+) [RHEA:16049]

Not placed at a step:
Other members. Genes: CNQ36_03850 (A0A494UHL3), cobQ (CNQ36_07960, A0A494ULE2), CNQ36_08010 (A0A494UPS8), cobJ (CNQ36_08005, A0A494USC2), cbiM (CNQ36_25250, A0A494USN1), cbiE (CNQ36_06450, A0A494UWN3), cobD (CNQ36_07955, A0A494UXF1), CNQ36_08000 (A0A494V3H2), cbiN (CNQ36_25245, A0A494V587), cobI (CNQ36_07985, A0A494V7K4)

Pathway: adenosylcobalamin biosynthesis (cofactor biosynthesis) in Streptomyces fungicidicus.
